# C.cajan_34204 targets

Organism: Cajanus cajan
Source: PlantRegMap
Method: promoter scan with the factor's binding motif, no further support

Genes with the motif in their promoter (347):
C.cajan_23523, C.cajan_06156, C.cajan_09716, C.cajan_37334, C.cajan_11326, C.cajan_03387, C.cajan_03763, C.cajan_06871, C.cajan_21717, C.cajan_11011, C.cajan_17706, C.cajan_46493, C.cajan_10207, C.cajan_22300, C.cajan_09213, C.cajan_35788, C.cajan_22469, C.cajan_36473, C.cajan_14761, C.cajan_05822, C.cajan_41708, C.cajan_22970, C.cajan_27706, C.cajan_24407, C.cajan_31821,
C.cajan_36151, C.cajan_44086, C.cajan_27909, C.cajan_19174, C.cajan_43669, C.cajan_38224, C.cajan_07086, C.cajan_07444, C.cajan_07976, C.cajan_08732, C.cajan_02364, C.cajan_11063, C.cajan_26616, C.cajan_39714, C.cajan_28405, C.cajan_12378, C.cajan_10285, C.cajan_09596, C.cajan_14378, C.cajan_33962, C.cajan_37870, C.cajan_41095, C.cajan_35881, C.cajan_23233, C.cajan_04423,
C.cajan_41428, C.cajan_46717, C.cajan_04230, C.cajan_40191, C.cajan_20153, C.cajan_08896, C.cajan_04030, C.cajan_14144, C.cajan_03588, C.cajan_14416, C.cajan_38661, C.cajan_20606, C.cajan_41822, C.cajan_44632, C.cajan_31209, C.cajan_27694, C.cajan_40020, C.cajan_37835, C.cajan_22299, C.cajan_30718, C.cajan_31558, C.cajan_19797, C.cajan_12202, C.cajan_30868, C.cajan_16325,
C.cajan_21902, C.cajan_34430, C.cajan_34861, C.cajan_00569, C.cajan_14838, C.cajan_01883, C.cajan_09046, C.cajan_41333, C.cajan_17260, C.cajan_36384, C.cajan_14831, C.cajan_04799, C.cajan_39389, C.cajan_29133, C.cajan_18215, C.cajan_16299, C.cajan_45286, C.cajan_44494, C.cajan_34564, C.cajan_30504, C.cajan_00264, C.cajan_02880, C.cajan_20415, C.cajan_15308, C.cajan_03454,
C.cajan_04976, C.cajan_13519, C.cajan_31758, C.cajan_24709, C.cajan_45691, C.cajan_39732, C.cajan_39777, C.cajan_16763, C.cajan_12515, C.cajan_22477, C.cajan_00969, C.cajan_07316, C.cajan_24215, C.cajan_33170, C.cajan_30711, C.cajan_16568, C.cajan_13829, C.cajan_17167, C.cajan_03688, C.cajan_46556, C.cajan_11860, C.cajan_08517, C.cajan_07901, C.cajan_25909, C.cajan_21804,
C.cajan_24103, C.cajan_09599, C.cajan_17125, C.cajan_21261, C.cajan_33693, C.cajan_48496, C.cajan_29577, C.cajan_06481, C.cajan_36631, C.cajan_07319, C.cajan_34890, C.cajan_04137, C.cajan_24586, C.cajan_17521, C.cajan_35742, C.cajan_48113, C.cajan_11473, C.cajan_14142, C.cajan_14594, C.cajan_12571, C.cajan_12936, C.cajan_38226, C.cajan_42806, C.cajan_24006, C.cajan_40820,
C.cajan_01567, C.cajan_34079, C.cajan_08183, C.cajan_45520, C.cajan_01211, C.cajan_12348, C.cajan_38222, C.cajan_09392, C.cajan_47718, C.cajan_41848, C.cajan_40189, C.cajan_25724, C.cajan_21568, C.cajan_28143, C.cajan_44314, C.cajan_01943, C.cajan_24278, C.cajan_28220, C.cajan_11064, C.cajan_26436, C.cajan_19254, C.cajan_03206, C.cajan_22522, C.cajan_43302, C.cajan_38505,
C.cajan_23793, C.cajan_39724, C.cajan_41496, C.cajan_36675, C.cajan_32771, C.cajan_17916, C.cajan_17399, C.cajan_12635, C.cajan_03255, C.cajan_40022, C.cajan_35887, C.cajan_03796, C.cajan_32536, C.cajan_23092, C.cajan_13030, C.cajan_31321, C.cajan_13214, C.cajan_15586, C.cajan_04559, C.cajan_30574, C.cajan_11850, C.cajan_10426, C.cajan_41047, C.cajan_03158, C.cajan_10515,
C.cajan_47928, C.cajan_05317, C.cajan_25214, C.cajan_23919, C.cajan_01847, C.cajan_17229, C.cajan_04661, C.cajan_09984, C.cajan_11948, C.cajan_24147, C.cajan_30930, C.cajan_11537, C.cajan_27510, C.cajan_43215, C.cajan_25120, C.cajan_03169, C.cajan_17560, C.cajan_25667, C.cajan_30616, C.cajan_46025, C.cajan_05316, C.cajan_42211, C.cajan_05796, C.cajan_27171, C.cajan_33993,
C.cajan_21108, C.cajan_46957, C.cajan_13723, C.cajan_32234, C.cajan_20114, C.cajan_45948, C.cajan_01764, C.cajan_02587, C.cajan_19724, C.cajan_10821, C.cajan_48134, C.cajan_39824, C.cajan_00358, C.cajan_46231, C.cajan_01219, C.cajan_40108, C.cajan_03924, C.cajan_36601, C.cajan_48277, C.cajan_47376, C.cajan_09484, C.cajan_43640, C.cajan_08159, C.cajan_29181, C.cajan_29145,
C.cajan_02143, C.cajan_43053, C.cajan_13131, C.cajan_47257, C.cajan_19406, C.cajan_17823, C.cajan_28823, C.cajan_16704, C.cajan_27347, C.cajan_28717, C.cajan_09328, C.cajan_33853, C.cajan_38009, C.cajan_24630, C.cajan_26199, C.cajan_19702, C.cajan_43242, C.cajan_13164, C.cajan_17436, C.cajan_14482, C.cajan_26600, C.cajan_13574, C.cajan_22885, C.cajan_37747, C.cajan_41408,
C.cajan_30121, C.cajan_33661, C.cajan_04015, C.cajan_30563, C.cajan_02923, C.cajan_48562, C.cajan_19843, C.cajan_05513, C.cajan_13091, C.cajan_02316, C.cajan_12321, C.cajan_02629, C.cajan_43241, C.cajan_18968, C.cajan_18595, C.cajan_12532, C.cajan_30846, C.cajan_02585, C.cajan_16535, C.cajan_34221, C.cajan_05515, C.cajan_19215, C.cajan_43540, C.cajan_48414, C.cajan_36367,
C.cajan_47295, C.cajan_27172, C.cajan_38343, C.cajan_30353, C.cajan_29087, C.cajan_26590, C.cajan_22900, C.cajan_18113, C.cajan_25859, C.cajan_42873, C.cajan_44591, C.cajan_21193, C.cajan_47170, C.cajan_29273, C.cajan_38336, C.cajan_14431, C.cajan_27889, C.cajan_34905, C.cajan_19535, C.cajan_06820, C.cajan_20131, C.cajan_10049, C.cajan_07513, C.cajan_07425, C.cajan_35184,
C.cajan_27152, C.cajan_19644, C.cajan_00418, C.cajan_00016, C.cajan_14873, C.cajan_05190, C.cajan_09433, C.cajan_31801, C.cajan_38443, C.cajan_02761, C.cajan_02579, C.cajan_09402, C.cajan_15293, C.cajan_12264, C.cajan_30349, C.cajan_24880, C.cajan_32087, C.cajan_38151, C.cajan_18584, C.cajan_24274, C.cajan_20337, C.cajan_16804
